A KEGG organism pathway
Organism: Campylobacter peloridis (Prokaryotes > Bacteria > Campylobacterota > Campylobacter)
Derived from the reference map by orthology, which does not show that the pathway is active here.

## Reactions
  Propanoyl phosphate <=> Propanoyl-CoA. Propanoyl-CoA + Orthophosphate <=> Propanoyl phosphate + CoA (R00921, EC 2.3.1.8). Catalysed by phosphate acetyltransferase: pta (CPEL_0706).
  Propanoate <=> Propanoyl phosphate. ATP + Propanoate <=> ADP + Propanoyl phosphate (R01353, EC 2.7.2.1). Catalysed by acetate kinase: ackA (CPEL_0707).
  Acetyl-CoA => Malonyl-CoA. ATP + Acetyl-CoA + HCO3- <=> ADP + Orthophosphate + Malonyl-CoA (R00742, EC 6.4.1.2). Catalysed by acetyl-CoA carboxylase, biotin carboxylase subunit: accC (CPEL_1404); acetyl-CoA carboxylase carboxyl transferase subunit alpha: accA (CPEL_0299); acetyl-CoA carboxylase carboxyl transferase subunit beta: accD (CPEL_0216); acetyl-CoA carboxylase biotin carboxyl carrier protein: accB (CPEL_1405).

This pathway is Propanoate metabolism - Campylobacter peloridis.
KEGG pathway cpel00640
Class: Metabolism > Carbohydrate metabolism
